Chromatin organisation > histone chaperone activities > HIRA histone chaperone complex
Chenopodium quinoa, MapMan bin assignment (MapMan store resource 546)

Identifier: 12.2.3
Parent bin: Chromatin organisation > histone chaperone activities
Child terms with annotated genes: Chromatin organisation > histone chaperone activities > HIRA histone chaperone complex > component HIRA (3); Chromatin organisation > histone chaperone activities > HIRA histone chaperone complex > component UBN (2); Chromatin organisation > histone chaperone activities > HIRA histone chaperone complex > component CABIN1 (2)

Chromatin organisation > histone chaperone activities > HIRA histone chaperone complex > component HIRA (3):
aur62009782-ra, aur62039227-ra, aur62044072-ra

Chromatin organisation > histone chaperone activities > HIRA histone chaperone complex > component UBN (2):
aur62007718-ra, aur62013425-ra

Chromatin organisation > histone chaperone activities > HIRA histone chaperone complex > component CABIN1 (2):
- aur62009214-ra
- aur62040212-ra
